4 hydroxyphenylacetate catabolism in Cnuella takakiae RG1 1
Subsystem of EMBL GEMs Cnuella takakiae RG1 1, a genome-scale metabolic model of Cnuella takakiae RG1 1. It holds 7 reactions and 6 genes.
The model file names no subsystems; reactions are grouped by the subsystem or pathway that their identifiers have in BiGG, VMH, KEGG or MetaCyc, so a group may be only a fragment of its pathway.

reaction | equation | compartment | EC | gene rule | PMID
HPA3MO: 4 hydroxyphenylacetate 3 monooxygenase nadh | H+ + NADH + O2 + 4-Hydroxyphenylacetate => H2O + NAD+ + 3-4-Dihydroxyphenylacetate | cytosol | 1.14.14.9 | WP_073045052.1 | -
DHPDO: 3 4 dihydroxyphenylacetate 2 3 dioxygenase | O2 + 3-4-Dihydroxyphenylacetate => H+ + 2-Hydroxy-5-carboxymethylmuconate-Semialdehyde | cytosol | 1.13.11.15 | WP_073039061.1 | -
CMCMSAD: 4 carboxy 2 hydroxymuconate 6 semialdehyde dehydrogenase | H2O + NAD+ + 2-Hydroxy-5-carboxymethylmuconate-Semialdehyde => 2 H+ + NADH + 5-Carboxymethyl-2-hydroxymuconate | cytosol | 1.2.1.60 | WP_073046421.1 | -
CMHMI: 5 carboxymethyl 2 hydroxymuconate delta isomerase | 5-Carboxymethyl-2-hydroxymuconate => 5-Carboxy-2-oxohept-3-enedioate | cytosol | 5.3.3.10 | WP_073039604.1 | -
OPTCCL: 5 carboxy 2 oxohept 3 enedioate decarboxylation | H+ + 5-Carboxy-2-oxohept-3-enedioate => CO2 + 2-Hydroxyhepta-2-4-dienedioate | cytosol | - | WP_073039317.1 or WP_073041625.1 | -
2HH24DDH: 2hh24dd hydratase | H2O + 2-Hydroxyhepta-2-4-dienedioate => 4-Hydroxy-2-ketopimelate | cytosol | - | - | -
4H2KPILY: 4h2kpi Lyase | 4-Hydroxy-2-ketopimelate => Pyruvate + Succinic semialdehyde | cytosol | 4.1.2.52 | - | -